Organism: Chlorocebus sabaeus
Source: Rat Genome Database Pathway Ontology annotations
Evidence codes: ISO sequence orthology

Genes annotated directly: ISO from SMPDB (27):
- AKR1C3 (aldo-keto reductase family 1 member C3)
- ALOX12 (arachidonate 12-lipoxygenase, 12S type)
- ALOX12B (arachidonate 12-lipoxygenase, 12R type)
- ALOX15 (arachidonate 15-lipoxygenase)
- ALOX15B (arachidonate 15-lipoxygenase type B)
- ALOX5 (arachidonate 5-lipoxygenase)
- CYP2B6 (cytochrome P450 family 2 subfamily B member 6)
- CYP2C8 (cytochrome P450 family 2 subfamily C member 8)
- CYP2E1 (cytochrome P450 family 2 subfamily E member 1)
- CYP2J2 (cytochrome P450 family 2 subfamily J member 2)
- CYP2U1 (cytochrome P450 family 2 subfamily U member 1)
- CYP4F3 (cytochrome P450 family 4 subfamily F member 3)
- CYP4F8 (cytochrome P450 family 4 subfamily F member 8)
- EPHX2 (epoxide hydrolase 2)
- GGT1 (gamma-glutamyltransferase 1)
- GPX1 (glutathione peroxidase 1)
- LOC103218526 (carbonyl reductase [NADPH] 1)
- LTA4H (leukotriene A4 hydrolase)
- LTC4S (leukotriene C4 synthase)
- PLA2G4B (phospholipase A2 group IVB)
- PRXL2B (peroxiredoxin like 2B)
- PTGDS (prostaglandin D2 synthase)
- PTGES (prostaglandin E synthase)
- PTGIS (prostaglandin I2 synthase)
- PTGS1 (prostaglandin-endoperoxide synthase 1)
- PTGS2 (prostaglandin-endoperoxide synthase 2)
- TBXAS1 (thromboxane A synthase 1)

Pathway: sodium salicylate pharmacodynamics pathway
The pathway of salicylic acid-target interaction and of the biochemical or physiological responses to drug. Sodium salicylate is used as an analgesic and antipyretic. Genetic variations can cause differences in the response of the organism to the drug.
Identifier: PW:0002462
Parent terms: is a sodium salicylate drug pathway
